A KEGG organism pathway
Organism: Rickettsia akari (Prokaryotes > Bacteria > Alphaproteobacteria > Rickettsia)
The steps and any description are KEGG's general ones. This genome's genes are matched to them by orthology.

## Reactions
- L-Tyrosine <=> 3-(4-Hydroxyphenyl)pyruvate. L-Tyrosine + 2-Oxoglutarate <=> 3-(4-Hydroxyphenyl)pyruvate + L-Glutamate (R00734, EC 2.6.1.1). Catalysed by aspartate aminotransferase: A1C_00650.
- Succinate semialdehyde => Succinate. Succinate semialdehyde + NAD+ + H2O <=> Succinate + NADH + H+ (R00713, EC 1.2.1.16). Catalysed by succinate-semialdehyde dehydrogenase / glutarate-semialdehyde dehydrogenase: A1C_03370.
- Succinate semialdehyde => Succinate. Succinate semialdehyde + NADP+ + H2O <=> Succinate + NADPH + H+ (R00714, EC 1.2.1.16, 1.2.1.79). Catalysed by succinate-semialdehyde dehydrogenase / glutarate-semialdehyde dehydrogenase: A1C_03370.

This pathway is Tyrosine metabolism - Rickettsia akari.
KEGG pathway rak00350
Class: Metabolism > Amino acid metabolism
